D-gluconate degradation in Sclerurus mexicanus

Class: Carbohydrate acid metabolism. Proteins placed by automatic annotation (unreviewed entries).

Member: gluconokinase (EC 2.7.1.12). Genes: Idnk (SCLMEX_R14837, A0A7K8W7C8)
  D-gluconate + ATP = 6-phospho-D-gluconate + ADP + H(+) [RHEA:19433]
